AGORA2 Actinomyces timonensis DSM 23838: Starch and sucrose metabolism
Organism: Actinomyces timonensis DSM 23838
21 reactions and 12 genes.

- glycogen, structure 2 (glycogenin-1,6-{7[1,4-Glc], 4[1,4-Glc]}) + 8 H2O -> 8 D-glucose + glycogen, structure 4 (glycogenin-1,6-{2[1,4-Glc], [1,4-Glc]}) in the extracellular space. Alpha-Amylase, Extracellular (Glygn2 -> Glygn4), no gene assigned.
- glycogen, structure 4 (glycogenin-1,6-{2[1,4-Glc], [1,4-Glc]}) + H2O -> D-glucose + glycogen, structure 5 (glycogenin-2[1,4-Glc]) in the extracellular space. Oligo-1, 6-Glucosidase (Glygn4 -> Glygn5), Extracellular, no gene assigned.
- glycogen, structure 5 (glycogenin-2[1,4-Glc]) + H2O -> Tyr-194 of apo-glycogenin protein (primer for glycogen synthesis) + Maltose in the extracellular space. Glucoamylase, Extracellular (Glygn5 -> Malt), no gene assigned.
- cellobiose + H2O <-> 2 beta D-glucose in the cytosol. 1,4-beta-D-Glucan glucohydrolase, reversible (EC 3.2.1.21), encoded by A1QA_RS0100480.
- Dextrin + 5 H2O -> 6 D-glucose in the cytosol. Maltodextrin glucosidase (dextrin) (EC 3.2.1.20), encoded by A1QA_RS0112315.
- H2O + Sucrose 6-phosphate -> D-Fructose + D-Glucose 6-phosphate in the cytosol. beta-fructofuranosidase (EC 3.2.1.26), encoded by A1QA_RS14975.
- Glycogen + phosphate -> D-Glucose 1-phosphate in the cytosol. glycogen phosphorylase, encoded by A1QA_RS0101205.
- H2O + Isomaltose, Brachiose -> 2 D-glucose in the cytosol. Isomaltose 6-alpha-D-glucanohydrolase (EC 3.2.1.10), encoded by A1QA_RS0112315.
- H2O + Maltose 6-phosphate -> D-Glucose 6-phosphate + D-glucose in the cytosol. maltose-6-phosphate hydrolase (EC 3.2.1.122), no gene assigned.
- Trehalose <-> Maltose in the cytosol. maltose trehalose isomerase (EC 5.4.99.16), encoded by A1QA_RS0101190.
- Maltose + maltotriose -> D-glucose + Maltotetraose in the cytosol. Amylomaltase (maltotriose) (EC 2.4.1.25), encoded by A1QA_RS0112395.
- Maltose + Maltotetraose -> D-glucose + maltopentaose in the cytosol. Amylomaltase (maltotetraose) (EC 2.4.1.25), encoded by A1QA_RS0112395.
- Maltose + maltopentaose -> D-glucose + Maltohexaose in the cytosol. Amylomaltase (maltopentaose) (EC 2.4.1.25), encoded by A1QA_RS0112395.
- Maltose + Maltohexaose -> D-glucose + maltoheptaose in the cytosol. Amylomaltase (maltohexaose) (EC 2.4.1.25), encoded by A1QA_RS0112395.
- H2O + maltoheptaose -> D-glucose + Maltohexaose in the cytosol. Maltodextrin glucosidase (maltoheptaose) (EC 3.2.1.1), encoded by A1QA_RS0112315.
- H2O + Maltohexaose -> D-glucose + maltopentaose in the cytosol. Maltodextrin glucosidase (maltohexaose) (EC 3.2.1.1), encoded by A1QA_RS0112315.
- H2O + maltopentaose -> D-glucose + Maltotetraose in the cytosol. Maltodextrin glucosidase (maltopentaose) (EC 3.2.1.1), encoded by A1QA_RS0112315.
- H2O + Maltotetraose -> D-glucose + maltotriose in the cytosol. Maltodextrin glucosidase (maltotetraose) (EC 3.2.1.1), encoded by A1QA_RS0112315.
- H2O + maltotriose -> D-glucose + Maltose in the cytosol. Maltodextrin Glucosidase (Maltotriose) (EC 3.2.1.20), encoded by A1QA_RS0112315.
- H2O + Maltose -> 2 D-glucose in the cytosol. Alpha-Glucosidase (EC 3.2.1.20), encoded by A1QA_RS0112315 or (A1QA_RS0110085 or A1QA_RS0105645) or (A1QA_RS0104560 or A1QA_RS0108985 or A1QA_RS13820 or A1QA_RS0104555).
- H2O + alpha,alpha-Trehalose 6-phosphate -> D-Glucose 6-phosphate + D-glucose in the cytosol. trehalose-6-phosphate hydrolase (EC 3.2.1.93), no gene assigned.

Genes: A1QA_RS0112395, A1QA_RS0100480, A1QA_RS0112315, A1QA_RS14975, A1QA_RS0101205, A1QA_RS0110085, A1QA_RS0105645, A1QA_RS0104560, A1QA_RS0108985, A1QA_RS13820, A1QA_RS0104555, A1QA_RS0101190